Energy Metabolism in Magnetospirillum marisnigri SP 1
Subsystem of EMBL GEMs Magnetospirillum marisnigri SP 1, a genome-scale metabolic model of Magnetospirillum marisnigri SP 1. It holds 6 reactions and 7 genes.
The model file names no subsystems; reactions are grouped by the subsystem or pathway that their identifiers have in BiGG, VMH, KEGG or MetaCyc, so a group may be only a fragment of its pathway.

1. Flavodoxin : nadp reductase
   2 Flavodoxin reduced + H+ + NADH + 2 NADP+ <-> 2 Flavodoxin semi oxidized + NAD+ + 2 NADPH  (cytosol)

2. NADH dehydrogenase
   3 H+ [cytosol] + NADH [cytosol] + Ubiquinone [cytosol] -> NAD+ [cytosol] + 2 H+ [extracellular space] + Ubiquinol [cytosol]
   Genes: WP_068493002.1

3. Cytochrome-c oxidase (2 protons translocated) periplasm, EC 1.9.3.1
   4 H+ [cytosol] + 0.5 O2 [cytosol] + 2 Ferrocytochrome C [cytosol] -> H2O [cytosol] + 2 H+ [periplasm] + 2 Ferricytochrome c [cytosol]

4. Cytochrome b Cytochrome c electron transfer
   Ferrocytochrome c C42H53FeN8O6S2 + Ferricytochrome c <-> Ferricytochrome b + Ferrocytochrome C  (cytosol)
   Genes: WP_068491469.1

5. Cytochrome b Menaquinone oxidoreductase
   Menaquinol 8 [cytosol] + 2 Ferricytochrome b [cytosol] -> Menaquinone 8 [cytosol] + 2 H+ [periplasm] + 2 Ferrocytochrome c C42H53FeN8O6S2 [cytosol]

6. Hydrogenase (menaquinone8: 2 protons)
   2 H+ [cytosol] + H2 [cytosol] + Menaquinone 8 [cytosol] -> Menaquinol 8 [cytosol] + 2 H+ [extracellular space]
   Genes: (WP_068492135.1 and WP_068492141.1) or (WP_068489360.1 and WP_068489361.1 and WP_068489481.1)

Genes: WP_068491469.1, WP_068492135.1, WP_068492141.1, WP_068489360.1, WP_068489361.1, WP_068489481.1, WP_068493002.1